Peptidoglycan recycling in Agromyces mariniharenae

Class: Cell wall biogenesis. Proteins placed by automatic annotation (unreviewed entries).

Member: anhydro-N-acetylmuramic acid kinase (EC 2.7.1.170). Genes: anmK (FYC51_10880, A0A5S4V874)
  1,6-anhydro-N-acetyl-beta-muramate + ATP + H2O = N-acetyl-D-muramate 6-phosphate + ADP + H(+) [RHEA:24952]
